Organism: Kribbella soli. Proteins placed by automatic annotation (unreviewed entries).

Sub-pathway: L-tryptophan from chorismate
Step 1 of 5: anthranilate synthase (EC 4.1.3.27). Genes: trpE (E0H45_24760, A0A4R0H8I4)
  chorismate + L-glutamine = anthranilate + pyruvate + L-glutamate + H(+) [RHEA:21732]
Step 2 of 5: anthranilate phosphoribosyltransferase (EC 2.4.2.18). Genes: trpD (E0H45_26245, A0A4R0HA34), trpD (E0H45_12270, A0A4R0HPS1)
  N-(5-phospho-beta-D-ribosyl)anthranilate + diphosphate = 5-phospho-alpha-D-ribose 1-diphosphate + anthranilate [RHEA:11768]
Step 4 of 5: indole-3-glycerol-phosphate synthase (EC 4.1.1.48). Genes: trpC (E0H45_24745, A0A4R0H693)
  1-(2-carboxyphenylamino)-1-deoxy-D-ribulose 5-phosphate + H(+) = (1S,2R)-1-C-(indol-3-yl)glycerol 3-phosphate + CO2 + H2O [RHEA:23476]
Step 5 of 5: tryptophan synthase (EC 4.2.1.20). Genes: trpB (E0H45_24740, A0A4R0H3R5), trpA (E0H45_24735, A0A4R0HA24), trpB (E0H45_05835, A0A4R0HKT3)
  (1S,2R)-1-C-(indol-3-yl)glycerol 3-phosphate + L-serine = D-glyceraldehyde 3-phosphate + L-tryptophan + H2O [RHEA:10532]

Pathway: L-tryptophan biosynthesis (amino-acid biosynthesis) in Kribbella soli.
